Gluconeogenesis in Geodermatophilus dictyosporus

Class: Carbohydrate biosynthesis. Proteins placed by automatic annotation (unreviewed entries).

Member: phosphoenolpyruvate carboxykinase (GTP) (EC 4.1.1.32). Genes: pckG (SAMN05660464_0527, A0A1I5V472)
  oxaloacetate + GTP = phosphoenolpyruvate + GDP + CO2 [RHEA:10388]
Member: fructose-bisphosphatase (EC 3.1.3.11). Genes: SAMN05660464_2676 (A0A1I5NTB9)
  beta-D-fructose 1,6-bisphosphate + H2O = beta-D-fructose 6-phosphate + phosphate [RHEA:11064]
Member: triose-phosphate isomerase (EC 5.3.1.1). Genes: tpiA (SAMN05660464_3206, A0A1I5QKS3)
  D-glyceraldehyde 3-phosphate = dihydroxyacetone phosphate [RHEA:18585]
Member: pyruvate carboxylase (EC 6.4.1.1). Genes: SAMN05660464_0763 (A0A1I5JHT8)
  hydrogencarbonate + pyruvate + ATP = oxaloacetate + ADP + phosphate + H(+) [RHEA:20844]
